Glutamate metabolism in Rhodobacter vinaykumarii DSM 18714
Subsystem of EMBL GEMs Rhodobacter vinaykumarii DSM 18714, a genome-scale metabolic model of Rhodobacter vinaykumarii DSM 18714. It holds 4 reactions and 6 genes.
The model file names no subsystems; reactions are grouped by the subsystem or pathway that their identifiers have in BiGG, VMH, KEGG or MetaCyc, so a group may be only a fragment of its pathway.

- ATP + L-Glutamate + Ammonium → ADP + L-Glutamine + H+ + Phosphate in the cytosol. Glutamine synthetase (EC 6.3.1.2), encoded by WP_076362956.1 or WP_076363287.1 or WP_076364533.1.
- 2-Oxoglutarate + L-Glutamine + H+ + Nicotinamide adenine dinucleotide phosphate - reduced → 2 L-Glutamate + Nicotinamide adenine dinucleotide phosphate in the cytosol. Glutamate synthase (NADPH) (EC 1.4.1.13), encoded by WP_076367210.1 and WP_076367214.1.
- L-Glutamate + H2O + Nicotinamide adenine dinucleotide → 2-Oxoglutarate + H+ + Nicotinamide adenine dinucleotide - reduced + Ammonium in the cytosol. Glutamate dehydrogenase  NAD (EC 1.4.1.4), encoded by WP_076365011.1.
- L-Glutamate + H2O + Nicotinamide adenine dinucleotide phosphate ⇌ 2-Oxoglutarate + H+ + Nicotinamide adenine dinucleotide phosphate - reduced + Ammonium in the cytosol. Glutamate dehydrogenase (NADP) (EC 1.4.1.4), encoded by WP_076365011.1.

Genes: WP_076362956.1, WP_076363287.1, WP_076364533.1, WP_076365011.1, WP_076367210.1, WP_076367214.1